Chorismate biosynthesis in Microbacterium bovistercoris

Class: Metabolic intermediate biosynthesis. Proteins placed by automatic annotation (unreviewed entries).

Sub-pathway: chorismate from D-erythrose 4-phosphate and phosphoenolpyruvate
Step 1 of 7: 3-deoxy-7-phosphoheptulonate synthase (EC 2.5.1.54). Genes: DY023_14470 (A0A371NSQ0), DY023_02215 (A0A371NYF5)
  D-erythrose 4-phosphate + phosphoenolpyruvate + H2O = 7-phospho-2-dehydro-3-deoxy-D-arabino-heptonate + phosphate [RHEA:14717]
Step 2 of 7: 3-dehydroquinate synthase (EC 4.2.3.4). Genes: aroB (DY023_09460, A0A371NT88)
  7-phospho-2-dehydro-3-deoxy-D-arabino-heptonate = 3-dehydroquinate + phosphate [RHEA:21968]
Step 3 of 7: 3-dehydroquinate dehydratase (EC 4.2.1.10). Genes: aroQ (DY023_09470, A0A371NT43)
  3-dehydroquinate = 3-dehydroshikimate + H2O [RHEA:21096]
Step 5 of 7: shikimate kinase (EC 2.7.1.71). Genes: aroK (DY023_09455, A0A371NUR9)
  shikimate + ATP = 3-phosphoshikimate + ADP + H(+) [RHEA:13121]
Step 6 of 7: 3-phosphoshikimate 1-carboxyvinyltransferase (EC 2.5.1.19). Genes: aroA (DY023_05490, A0A371NVN4)
  3-phosphoshikimate + phosphoenolpyruvate = 5-O-(1-carboxyvinyl)-3-phosphoshikimate + phosphate [RHEA:21256]
Step 7 of 7: chorismate synthase (EC 4.2.3.5). Genes: aroC (DY023_09450, A0A371NT38)
  5-O-(1-carboxyvinyl)-3-phosphoshikimate = chorismate + phosphate [RHEA:21020]
